XMP biosynthesis via de novo pathway in Polyangium fumosum

Class: Purine metabolism. Proteins placed by automatic annotation (unreviewed entries).

Sub-pathway: XMP from IMP
Step 1 of 1: IMP dehydrogenase (EC 1.1.1.205). Genes: guaB (E8A74_03090, A0A4U1JJK6)
  IMP + NAD(+) + H2O = XMP + NADH + H(+) [RHEA:11708]
